Arginine and proline metabolism in Nitrosomonas eutropha C91
Subsystem of EMBL GEMs Nitrosomonas eutropha C91, a genome-scale metabolic model of Nitrosomonas eutropha C91. It holds 36 reactions and 30 genes.
The model file names no subsystems; reactions are grouped by the subsystem or pathway that their identifiers have in BiGG, VMH, KEGG or MetaCyc, so a group may be only a fragment of its pathway.

1. Acetylornithine deacetylase, EC 3.5.1.16
   N2-Acetyl-L-ornithine + H2O => Acetate + Ornithine  (cytosol)

2. Ornithine carbamoyltransferase, EC 2.1.3.3
   Carbamoyl phosphate + Ornithine <=> L-Citrulline + H+ + Phosphate  (cytosol)
   Genes: WP_011635086.1

3. Argininosuccinate synthase, EC 6.3.4.5
   L-Aspartate + ATP + L-Citrulline => AMP + N(omega)-(L-Arginino)succinate + H+ + Diphosphate  (cytosol)
   Genes: WP_011635085.1

4. Argininosuccinate lyase, EC 4.3.2.1
   N(omega)-(L-Arginino)succinate <=> L-Arginine + Fumarate  (cytosol)
   Genes: WP_011634340.1

5. Arginine decarboxylase, EC 4.1.1.19
   L-Arginine + H+ => Agmatine + CO2  (cytosol)
   Genes: WP_011635207.1

6. Agmatinase, EC 3.5.3.11
   Agmatine + H2O => Putrescine + Urea  (cytosol)
   Genes: WP_011634489.1

7. Putrescine Transaminase, EC 2.6.1.82
   2-Oxoglutarate + Putrescine => 4-Aminobutanal + L-Glutamate  (cytosol)
   Genes: WP_011635193.1

8. Aminobutyraldehyde dehydrogenase, EC 1.2.1.3
   4-Aminobutanal + H2O + NAD+ => 4-Aminobutanoate + 2 H+ + NADH  (cytosol)

9. 4-aminobutyrate transaminase, EC 2.6.1.19
   4-Aminobutanoate + 2-Oxoglutarate => L-Glutamate + Succinic semialdehyde  (cytosol)
   Genes: WP_041353564.1

10. N-acetylglutamate synthase, EC 2.3.1.1
   Acetyl-CoA + L-Glutamate => N-Acetyl-L-glutamate + CoA + H+  (cytosol)
   Genes: WP_011633768.1 or WP_011634127.1

11. Acetylglutamate kinase, EC 2.7.2.8
   N-Acetyl-L-glutamate + ATP => N-Acetyl-L-glutamyl 5-phosphate + ADP  (cytosol)
   Genes: WP_011635366.1

12. N-acetyl-g-glutamyl-phosphate reductase, EC 1.2.1.38
   N-Acetyl-L-glutamate 5-semialdehyde + NADP+ + Phosphate <=> N-Acetyl-L-glutamyl 5-phosphate + H+ + NADPH  (cytosol)
   Genes: WP_011633859.1

13. Acetylornithine transaminase, EC 2.6.1.11
   N2-Acetyl-L-ornithine + 2-Oxoglutarate <=> N-Acetyl-L-glutamate 5-semialdehyde + L-Glutamate  (cytosol)
   Genes: WP_041353564.1

14. Glutamate 5-kinase, EC 2.7.2.11
   ATP + L-Glutamate => ADP + L-Glutamate 5-phosphate  (cytosol)
   Genes: WP_011634042.1

15. Glutamate-5-semialdehyde dehydrogenase, EC 1.2.1.41
   L-Glutamate 5-phosphate + H+ + NADPH => L-Glutamate 5-semialdehyde + NADP+ + Phosphate  (cytosol)
   Genes: WP_011635123.1

16. L-glutamate 5-semialdehyde dehydratase (spontaneous)
   L-Glutamate 5-semialdehyde => 1-Pyrroline-5-carboxylate + H+ + H2O  (cytosol)
   Genes: none (spontaneous)

17. 1-pyrroline-5-carboxylate dehydrogenase, EC 1.5.1.12
   1-Pyrroline-5-carboxylate + 2 H2O + NAD+ => L-Glutamate + H+ + NADH  (cytosol)
   Genes: WP_011634894.1

18. 2-keto-4-methylthiobutyrate transamination, EC 2.6.1.5, 2.6.1.57
   L-Glutamate + 2-keto-4-methylthiobutyrate => 2-Oxoglutarate + L-Methionine  (cytosol)
   Genes: WP_011634495.1

19. Ornithine transaminase, EC 2.6.1.13
   2-Oxoglutarate + Ornithine => L-Glutamate + L-Glutamate 5-semialdehyde  (cytosol)
   Genes: WP_011635193.1

20. Pyrroline-5-carboxylate reductase, EC 1.5.1.2
   1-Pyrroline-5-carboxylate + 2 H+ + NADPH => NADP+ + L-Proline  (cytosol)
   Genes: WP_011635167.1

21. Proline dehydrogenase, EC 1.5.99.8
   FAD + L-Proline => 1-Pyrroline-5-carboxylate + FADH2 + H+  (cytosol)
   Genes: WP_011634894.1

22. Succinate-semialdehyde dehydrogenase (NAD), EC 1.2.1.24
   H2O + NAD+ + Succinic semialdehyde => 2 H+ + NADH + Succinate  (cytosol)
   Genes: WP_011633797.1

23. Succinate-semialdehyde dehydrogenase (NADP), EC 1.2.1.79
   H2O + NADP+ + Succinic semialdehyde => 2 H+ + NADPH + Succinate  (cytosol)
   Genes: WP_011633797.1

24. Spermidine synthase, EC 2.5.1.16
   S-Adenosylmethioninamine + Putrescine => 5-Methylthioadenosine + H+ + Spermidine  (cytosol)
   Genes: WP_011635433.1

25. Methylthioadenosine nucleosidase, EC 3.2.2.9
   5-Methylthioadenosine + H2O => 5-Methylthio-D-ribose + Adenine  (cytosol)
   Genes: WP_011634557.1 or WP_011634921.1

26. 5-methylthioribose kinase, EC 2.7.1.100
   5-Methylthio-D-ribose + ATP => ADP + H+ + 5-Methylthio-5-deoxy-D-ribose 1-phosphate  (cytosol)
   Genes: WP_011635357.1

27. 5-methylthioribose-1-phosphate isomerase, EC 5.3.1.23
   5-Methylthio-5-deoxy-D-ribose 1-phosphate <=> 5-Methylthio-5-deoxy-D-ribulose 1-phosphate  (cytosol)
   Genes: WP_011635357.1

28. 5-Methylthio-5-deoxy-D-ribulose 1-phosphate dehydratase, EC 4.2.1.109
   5-Methylthio-5-deoxy-D-ribulose 1-phosphate => H2O + 2,3-diketo-5-methylthio-1-phosphopentane  (cytosol)

29. 2,3-diketo-5-methylthio-1-phosphopentane degradation reaction
   H2O + O2 + 2,3-diketo-5-methylthio-1-phosphopentane => Formate + 2 H+ + Phosphate + 2-keto-4-methylthiobutyrate  (cytosol)

30. 5  methylthioadenosine phosphorylase, EC 2.4.2.28
   5-Methylthioadenosine + Phosphate => Adenine + 5-Methylthio-5-deoxy-D-ribose 1-phosphate  (cytosol)
   Genes: WP_011634029.1

31. Ornithine cyclodeaminase, EC 4.3.1.12
   Ornithine => Ammonium + L-Proline  (cytosol)
   Genes: WP_011635222.1

32. Ornithine Decarboxylase, EC 4.1.1.17
   H+ + Ornithine => CO2 + Putrescine  (cytosol)
   Genes: WP_011634441.1

33. Adenosylmethionine decarboxylase, EC 4.1.1.50
   S-Adenosyl-L-methionine + H+ => S-Adenosylmethioninamine + CO2  (cytosol)
   Genes: WP_011635434.1

34. Aminopeptidase (pro-gly)
   H2O + L-Prolinylglycine => Glycine + L-Proline  (cytosol)
   Genes: WP_011633538.1 or WP_011633712.1 or WP_011634102.1

35. Arginine decarboxylase, EC 4.1.1.19
   L-Arginine + H+ => Agmatine + CO2  (periplasm)
   Genes: WP_011635207.1

36. Carbamoyl-phosphate synthase (glutamine-hydrolysing), EC 6.3.5.5
   2 ATP + L-Glutamine + H2O + Bicarbonate => 2 ADP + Carbamoyl phosphate + L-Glutamate + 2 H+ + Phosphate  (cytosol)
   Genes: WP_011633573.1 or WP_011633574.1 or (WP_011633573.1 and WP_011633574.1)